Clusters of the STRING functional association network
Organism: Oryza sativa Japonica Group
Each line gives the genes, then the name.

A0A0P0XMS5, GF14D, Q5JLQ6_ORYSJ, Q656Y0_ORYSJ, CDKG-1, CDKG-2 -> Mixed, incl. Cyclin-dependent kinase 11/PITSLRE, catalytic domain, and Protein kinase C inhibitor activity
A0A0N7KJD3, A0A0N7KT54, A0A0P0VRD5, A0A0P0W5F2, A0A0P0XS42, Q53QC7_ORYSJ -> Mixed, incl. Receptor-like cytosolic serine/threonine-protein kinase RBK1/2/STUNTED, and Response to cycloheximide
A0A0N7KTJ0, A0A0P0V510, A0A0P0XKW6, Q10K55_ORYSJ, CYCL1-1 -> Mixed, incl. Beta-propeller repeat, and Alternative splicing regulator
A0A0P0Y9L2, B9GCU6_ORYSJ, CDKF-2, Q53NN7_ORYSJ, Q8LMS1_ORYSJ -> Heavy metal binding protein HIPP-like, and Phosphorylation of RNA polymerase II C-terminal domain
A0A0N7KFG1, A0A0N7KMM3, A0A0P0UXX4, A0A0P0UZZ3, A0A0P0V642, A0A0P0V8X5, A0A0P0VPE7, A0A0P0VUZ6, A0A0P0W4Z9, A0A0P0WNA8, A0A0P0WUN5, A0A0P0X7J9, A0A0P0XKV3, A0A0P0XUF4, A0A0P0YCI4, CERK, GL1-9, P0697B04.12, Q0ILR7_ORYSJ, OsJ_02661, Q10SE4_ORYSJ, Q2R859_ORYSJ, SPL, ERH1, Q5N9T4_ORYSJ, Q5ZDY7_ORYSJ, MED20, Q67WK8_ORYSJ, Q69UX2_ORYSJ, OJ1115_A05.19, OsJ_07673, Q6I647_ORYSJ, B1121A12.39, Q6YWY7_ORYSJ, Q6ZHJ6_ORYSJ, Q75HI8_ORYSJ, Q7XCS9_ORYSJ, Q7XDG7_ORYSJ, Q84LH5_ORYSJ, OJ1012B02.1, Q8LRI2_ORYSJ -> Sphingolipid metabolic process, and Fatty acid hydroxylase
A0A0N7KFG1, A0A0N7KMM3, A0A0P0V642, A0A0P0V8X5, A0A0P0VPE7, A0A0P0VUZ6, A0A0P0W4Z9, A0A0P0WNA8, A0A0P0X7J9, A0A0P0XKV3, A0A0P0XUF4, A0A0P0YCI4, CERK, GL1-9, P0697B04.12, Q0ILR7_ORYSJ, OsJ_02661, Q10SE4_ORYSJ, Q2R859_ORYSJ, SPL, ERH1, Q5N9T4_ORYSJ, MED20, Q67WK8_ORYSJ, Q69UX2_ORYSJ, OJ1115_A05.19, OsJ_07673, Q6I647_ORYSJ, B1121A12.39, Q6YWY7_ORYSJ, Q6ZHJ6_ORYSJ, Q75HI8_ORYSJ, Q7XCS9_ORYSJ, Q7XDG7_ORYSJ, Q84LH5_ORYSJ, OJ1012B02.1 -> Sphingolipid metabolic process, and Fatty acid hydroxylase
A0A0N7KFG1, A0A0N7KMM3, A0A0P0V8X5, A0A0P0VPE7, A0A0P0WNA8, A0A0P0X7J9, A0A0P0XKV3, A0A0P0XUF4, CERK, GL1-9, P0697B04.12, OsJ_02661, Q10SE4_ORYSJ, Q2R859_ORYSJ, SPL, ERH1, Q5N9T4_ORYSJ, MED20, Q67WK8_ORYSJ, Q69UX2_ORYSJ, OJ1115_A05.19, OsJ_07673, Q6I647_ORYSJ, B1121A12.39, Q6YWY7_ORYSJ, Q6ZHJ6_ORYSJ, Q75HI8_ORYSJ, Q7XCS9_ORYSJ, Q7XDG7_ORYSJ, Q84LH5_ORYSJ, OJ1012B02.1 -> Sphingolipid metabolic process
A0A0N7KMM3, A0A0P0V8X5, A0A0P0WNA8, A0A0P0X7J9, A0A0P0XKV3, A0A0P0XUF4, CERK, GL1-9, OsJ_02661, Q10SE4_ORYSJ, Q2R859_ORYSJ, SPL, ERH1, Q5N9T4_ORYSJ, Q67WK8_ORYSJ, Q69UX2_ORYSJ, OJ1115_A05.19, OsJ_07673, B1121A12.39, Q6YWY7_ORYSJ, Q6ZHJ6_ORYSJ, Q75HI8_ORYSJ, Q7XDG7_ORYSJ, Q84LH5_ORYSJ, OJ1012B02.1 -> Ceramide metabolic process, and D-erythro-sphingosine kinase activity
A0A0N7KMM3, A0A0P0X7J9, A0A0P0XKV3, CERK, GL1-9, OsJ_02661, Q10SE4_ORYSJ, Q2R859_ORYSJ, ERH1, Q67WK8_ORYSJ, Q69UX2_ORYSJ, OJ1115_A05.19, OsJ_07673, B1121A12.39, Q6YWY7_ORYSJ, Q6ZHJ6_ORYSJ, Q75HI8_ORYSJ, Q7XDG7_ORYSJ, Q84LH5_ORYSJ, OJ1012B02.1 -> Ceramide metabolic process, and D-erythro-sphingosine kinase activity
A0A0P0X7J9, GL1-9, Q67WK8_ORYSJ, OJ1115_A05.19, OsJ_07673, Q6YWY7_ORYSJ, Q6ZHJ6_ORYSJ, Q75HI8_ORYSJ, Q84LH5_ORYSJ, OJ1012B02.1 -> Mixed, incl. Sphingosine N-acyltransferase Lag1/Lac1-like, and Fatty acid hydroxylase
A0A0P0X7J9, OsJ_07673, Q6YWY7_ORYSJ, Q6ZHJ6_ORYSJ, Q84LH5_ORYSJ -> Mixed, incl. Alkaline ceramidase, and Sphinganine kinase activity
CERK, OsJ_02661, Q2R859_ORYSJ, B1121A12.39, Q7XDG7_ORYSJ -> Beta-glucosidase GBA2-type, and Diacylglycerol kinase catalytic domain
Q10P96_ORYSJ, Q10SF5_ORYSJ, Q6AUA1_ORYSJ, 24K23.14, Q8S7W1_ORYSJ, OsJ_001369 -> Mixed, incl. Sigma-54 interaction domain, ATP-binding site 1, and Receptor-like protein kinase ANXUR1-like
A0A0N7KMW2, A0A0P0VDA3, A0A0P0VRT7, A0A0P0VSK4, A0A0P0WAY2, A0A0P0WB92, A0A0P0WGH5, A0A0P0XML3, A0A0P0Y4M3, B7F8I2_ORYSJ, C7J066_ORYSJ, C7J4X0_ORYSJ, Q0DUA4_ORYSJ, Q0E070_ORYSJ, Q2R131_ORYSJ, Q688W0_ORYSJ, Q69NC3_ORYSJ, Q6YXB7_ORYSJ, Q6ZFM2_ORYSJ, Q7XBT2_ORYSJ, Q7XUX7_ORYSJ -> Sugar/inositol transporter
A0A0N7KMW2, A0A0P0VDA3, A0A0P0VRT7, A0A0P0VSK4, A0A0P0WAY2, A0A0P0WGH5, A0A0P0XML3, A0A0P0Y4M3, C7J066_ORYSJ, C7J4X0_ORYSJ, Q0DUA4_ORYSJ, Q0E070_ORYSJ, Q2R131_ORYSJ, Q688W0_ORYSJ, Q6ZFM2_ORYSJ, Q7XUX7_ORYSJ -> Sugar/inositol transporter
A0A0P0VRT7, A0A0P0VSK4, A0A0P0WAY2, A0A0P0WGH5, A0A0P0XML3, A0A0P0Y4M3, C7J066_ORYSJ, C7J4X0_ORYSJ, Q0DUA4_ORYSJ, Q6ZFM2_ORYSJ, Q7XUX7_ORYSJ -> Sugar/inositol transporter
A0A0P0VSK4, A0A0P0WAY2, A0A0P0Y4M3, C7J066_ORYSJ, Q6ZFM2_ORYSJ, Q7XUX7_ORYSJ -> Glucose transmembrane transporter activity, and Sugar transport protein STP/Polyol transporter PLT, plant
A0A0N7KMW2, A0A0P0VDA3, Q0E070_ORYSJ, Q2R131_ORYSJ, Q688W0_ORYSJ -> Sugar transporter ERD6/Tret1-like, and Sugar transport protein STP/Polyol transporter PLT, plant
A0A0P0WFB6, A0A0P0Y4S0, Q2R4G0_ORYSJ, Q6K7S9_ORYSJ, Q6YXC0_ORYSJ -> Mixed, incl. Glucose transporter GLUT, and Cellular response to water stimulus
A0A0N7KCI6, A0A0P0VHG0, A0A0P0WDR9, A0A0P0WLS8, A0A0P0WUM2, A0A0P0WX24, A0A0P0YAE4, B7EN35_ORYSJ, Q2R8Q9_ORYSJ, Q688W1_ORYSJ, Q7F168_ORYSJ, Q7XU54_ORYSJ, Q8H7W3_ORYSJ, Q8H7W6_ORYSJ, MFT2 -> Mixed, incl. AIR12, DOMON domain, and Phosphatidylethanolamine-binding protein
A0A0P0WLS8, A0A0P0WX24, A0A0P0YAE4, Q2R8Q9_ORYSJ, Q688W1_ORYSJ, Q7F168_ORYSJ, Q7XU54_ORYSJ, Q8H7W3_ORYSJ, Q8H7W6_ORYSJ, MFT2 -> Mixed, incl. AIR12, DOMON domain, and Respiratory chain complex III assembly
Q2R8Q9_ORYSJ, Q688W1_ORYSJ, Q7XU54_ORYSJ, Q8H7W6_ORYSJ, MFT2 -> Mixed, incl. Respiratory chain complex III assembly, and Cytochrome b561 and DOMON domain-containing protein
A0A0P0XYI3, A0A0P0Y6P8, C7J231_ORYSJ, Q0JCR6_ORYSJ, Q10QG5_ORYSJ, Q2QPV8_ORYSJ, PHO1-1, HAK17, Q6H536_ORYSJ, Q7XQ00_ORYSJ, MST2 -> Mostly uncharacterized, incl. PHO1, SPX domain, and Myo-inositol transport
A0A0P0XYI3, A0A0P0Y6P8, Q0JCR6_ORYSJ, Q6H536_ORYSJ, Q7XQ00_ORYSJ -> Mixed, incl. Myo-inositol transport, and Sugar transport protein STP/MST-like, plant
A0A0N7KTM0, A0A0P0W043, A0A0P0X6Z4, A0A0P0XXZ0, A0A0P0Y636, A0A0P0Y781, A0A0P0Y792, B7FA11_ORYSJ, WNK1, WNK3, Q0ITH1_ORYSJ, Q0IVW3_ORYSJ, WNK8, Q2QYQ7_ORYSJ, Q2R274_ORYSJ, Q2RA95_ORYSJ, WNK7, CCC2, WNK4, P0460E08.19 -> Stimuli-sensing channels, and Methane metabolism
A0A0P0W043, A0A0P0X6Z4, A0A0P0XXZ0, A0A0P0Y636, A0A0P0Y781, B7FA11_ORYSJ, WNK1, Q0IVW3_ORYSJ, WNK8, Q2QYQ7_ORYSJ, Q2R274_ORYSJ, Q2RA95_ORYSJ, WNK7, WNK4, P0460E08.19 -> Methane metabolism, and Stimuli-sensing channels
A0A0P0W043, A0A0P0X6Z4, A0A0P0XXZ0, A0A0P0Y636, A0A0P0Y781, Q0IVW3_ORYSJ, Q2QYQ7_ORYSJ, Q2R274_ORYSJ, WNK4, P0460E08.19 -> Mixed, incl. Methane metabolism, and Serine/threonine-protein kinase OSR1/WNK, CCT domain
A0A0P0Y636, A0A0P0Y781, Q0IVW3_ORYSJ, Q2R274_ORYSJ, P0460E08.19 -> Toll/interleukin-1 receptor homology (TIR) domain superfamily, and Stimuli-sensing channels
Q108X5_ORYSJ, Q10L05_ORYSJ, Q75L61_ORYSJ, ABCG51, Q8W2W8_ORYSJ -> Mixed, incl. Sugar transporter ERD6/Tret1-like, and ABC-transporter, N-terminal domain
Q10AC1_ORYSJ, Q84M73_ORYSJ, Q84M79_ORYSJ, LOGL5, PPT2 -> Sialate O-acetylesterase domain, and Triose-phosphate:phosphate antiporter activity
Q10FA4_ORYSJ, Q10Q03_ORYSJ, Q5W6L7_ORYSJ, XBOS32, MST5, Q8GZZ6_ORYSJ -> Mixed, incl. GDP-fucose transmembrane transport, and Sugar transport protein STP/MST-like, plant
A0A0N7KQ21, A0A0P0X1K5, A0A0P0YC73, Q0JEG9_ORYSJ, OsJ_34517, Q655Y5_ORYSJ, Q6ZBR2_ORYSJ, Q8H348_ORYSJ -> Mixed, incl. Sialate O-acetylesterase domain, and Flavonol metabolic process
B7FAK7_ORYSJ, B9EYK3_ORYSJ, Q10NR2_ORYSJ, Q5JL93_ORYSJ, Q69U48_ORYSJ, Q6I5G3_ORYSJ, Q7XQE6_ORYSJ -> Mixed, incl. Protein MLN51 homolog, plant, and CLU central domain
A0A0P0VJS7, Q5JLW5_ORYSJ, Q7X7M4_ORYSJ, Q7XKJ1_ORYSJ, Q7XP47_ORYSJ -> Mixed, incl. Pectinacetylesterase/NOTUM, and Arabinan metabolic process
A0A0P0W7J2, A0A0P0X603, A0A0P0XYB8, B7FAA5_ORYSJ, NLTP4_ORYSJ, Q2R0I1_ORYSJ, Q53MW2_ORYSJ, Q5QM60_ORYSJ, Q6K832_ORYSJ, PTD, Q6Z7B3_ORYSJ, Q6ZI51_ORYSJ, Q7XIR4_ORYSJ, Q9FWN9_ORYSJ -> Mixed, incl. Plant specific eukaryotic initiation factor 4B, and Plant non-specific lipid-transfer protein/Par allergen
A0A0P0XYB8, NLTP4_ORYSJ, Q53MW2_ORYSJ, Q5QM60_ORYSJ, PTD, Q9FWN9_ORYSJ -> Mixed, incl. Regulation of reciprocal meiotic recombination, and RING-H2 finger protein ATL10/ATL75-79-like
A0A0P0X603, B7FAA5_ORYSJ, Q2R0I1_ORYSJ, Q6K832_ORYSJ, Q6Z7B3_ORYSJ, Q6ZI51_ORYSJ, Q7XIR4_ORYSJ -> Mixed, incl. Plant specific eukaryotic initiation factor 4B, and RNA folding
A0A0N7KJL2, A0A0P0UY78, A0A0P0UYM0, A0A0P0UYX7, A0A0P0VQL9, A0A0P0W282, A0A0P0W305, A0A0P0WBX2, A0A0P0WP87, A0A0P0X850, A0A0P0XGW6, A0A0P0XN61, A2ZPL3_ORYSJ, A2ZPL6_ORYSJ, B7E9V0_ORYSJ, GLU6, MRS2-I, Q10JU0_ORYSJ, Q2QQA6_ORYSJ, Q2QS65_ORYSJ, Q2R0W9_ORYSJ, Q2R726_ORYSJ, Q5VR30_ORYSJ, Q6Z841_ORYSJ, Q7XB68_ORYSJ, Q7XLG2_ORYSJ, NSP1, NSP2, Q8H7R2_ORYSJ, Q8LJM5_ORYSJ, Q8LJM6_ORYSJ, Q8LJM8_ORYSJ, Q8LJM9_ORYSJ, Q8LJN2_ORYSJ, Q8RU50_ORYSJ, EXPA30, Q9AV31_ORYSJ -> Mixed, incl. Cell maturation, and Nodulation
A0A0N7KJL2, A0A0P0UY78, A0A0P0UYM0, A0A0P0UYX7, A0A0P0VQL9, A0A0P0W282, A0A0P0WBX2, A0A0P0WP87, A0A0P0XN61, A2ZPL3_ORYSJ, A2ZPL6_ORYSJ, B7E9V0_ORYSJ, GLU6, MRS2-I, Q10JU0_ORYSJ, Q2QQA6_ORYSJ, Q2R0W9_ORYSJ, Q2R726_ORYSJ, Q5VR30_ORYSJ, Q6Z841_ORYSJ, Q7XB68_ORYSJ, Q7XLG2_ORYSJ, Q8H7R2_ORYSJ, Q8LJM5_ORYSJ, Q8LJM6_ORYSJ, Q8LJM8_ORYSJ, Q8LJM9_ORYSJ, Q8LJN2_ORYSJ, Q8RU50_ORYSJ, EXPA30, Q9AV31_ORYSJ -> Mixed, incl. Cell maturation, and Carbohydrate binding domain CBM49
A0A0P0UY78, A0A0P0UYM0, A0A0P0UYX7, A0A0P0VQL9, A0A0P0W282, A0A0P0WBX2, A0A0P0WP87, A0A0P0XN61, A2ZPL3_ORYSJ, A2ZPL6_ORYSJ, GLU6, Q2QQA6_ORYSJ, Q2R0W9_ORYSJ, Q5VR30_ORYSJ, Q6Z841_ORYSJ, Q7XB68_ORYSJ, Q8H7R2_ORYSJ, Q8LJM5_ORYSJ, Q8LJM6_ORYSJ, Q8LJM8_ORYSJ, Q8LJM9_ORYSJ, Q8LJN2_ORYSJ, EXPA30, Q9AV31_ORYSJ -> Mixed, incl. Cell maturation, and Carbohydrate binding domain CBM49
